Organism: Clostridium colicanis DSM 13634. Proteins placed by automatic annotation (unreviewed entries).

Sub-pathway: isopentenyl diphosphate from 1-deoxy-D-xylulose 5-phosphate
Step 1 of 6: 1-deoxy-D-xylulose-5-phosphate reductoisomerase (EC 1.1.1.267). Genes: dxr (CLCOL_05280, A0A151AQN2)
  2-C-methyl-D-erythritol 4-phosphate + NADP(+) = 1-deoxy-D-xylulose 5-phosphate + NADPH + H(+) [RHEA:13717]
Step 2 of 6: 2-C-methyl-D-erythritol 4-phosphate cytidylyltransferase (EC 2.7.7.60). Genes: tarI (CLCOL_15200, A0A151AMD3)
  2-C-methyl-D-erythritol 4-phosphate + CTP + H(+) = 4-CDP-2-C-methyl-D-erythritol + diphosphate [RHEA:13429]
Step 3 of 6: 4-(cytidine 5'-diphospho)-2-C-methyl-D-erythritol kinase (EC 2.7.1.148). Genes: ispE (CLCOL_11660, A0A151AP64)
  4-CDP-2-C-methyl-D-erythritol + ATP = 4-CDP-2-C-methyl-D-erythritol 2-phosphate + ADP + H(+) [RHEA:18437]
Step 4 of 6: 2-C-methyl-D-erythritol 2,4-cyclodiphosphate synthase (EC 4.6.1.12). Genes: ispF (CLCOL_08910, A0A151AQ13)
  4-CDP-2-C-methyl-D-erythritol 2-phosphate = 2-C-methyl-D-erythritol 2,4-cyclic diphosphate + CMP [RHEA:23864]
Step 5 of 6: (E)-4-hydroxy-3-methylbut-2-enyl-diphosphate synthase (flavodoxin) (EC 1.17.7.3). Genes: ispG (CLCOL_05260, A0A151AQH8)
  (2E)-4-hydroxy-3-methylbut-2-enyl diphosphate + oxidized [flavodoxin] + H2O + 2 H(+) = 2-C-methyl-D-erythritol 2,4-cyclic diphosphate + reduced [flavodoxin] [RHEA:43604]
Step 6 of 6: 4-hydroxy-3-methylbut-2-enyl diphosphate reductase (EC 1.17.7.4). Genes: ispH (CLCOL_04910, A0A151AQI4)
  dimethylallyl diphosphate + 2 oxidized [2Fe-2S]-[ferredoxin] + H2O = (2E)-4-hydroxy-3-methylbut-2-enyl diphosphate + 2 reduced [2Fe-2S]-[ferredoxin] + 2 H(+) [RHEA:24825]
  isopentenyl diphosphate + 2 oxidized [2Fe-2S]-[ferredoxin] + H2O = (2E)-4-hydroxy-3-methylbut-2-enyl diphosphate + 2 reduced [2Fe-2S]-[ferredoxin] + 2 H(+) [RHEA:24488]

Pathway: isopentenyl diphosphate biosynthesis via DXP pathway (isoprenoid biosynthesis) in Clostridium colicanis DSM 13634.
